Organism: Cucumis sativus L.
Source: MapMan bin assignment (PLAZA 5.0)

Genes assigned to this bin (1):
- CsaV3_1G008000

MapMan bin: Nutrient uptake > nitrogen assimilation > nitrate uptake system > nitrate-CPK-NLP signalling network > nitrate response regulator kinase (CPK10/30)
Identifier: 25.1.2.4.1
Parent bin: Nutrient uptake > nitrogen assimilation > nitrate uptake system > nitrate-CPK-NLP signalling network
